Path2Models BMID000000142631: Porphyrin and chlorophyll metabolism
Organism: Candidatus Kinetoplastibacterium blastocrithidii (ex Strigomonas culicis)
12 reactions and 10 genes.
The model assigns no subsystems; reactions are grouped by the KEGG pathway of their KEGG reaction, so a group may be only a fragment of its pathway. Arrows are two-way because the pipeline did not curate directions.

reaction | equation | compartment | EC | gene rule | PMID
protoheme ferro-lyase (protoporphyrin-forming) | 2 H(+) + heme b <-> Fe(2+) + Protoporphyrin | intracellular | 4.99.1.1 | CKBE_00639 | -
S-adenosyl-L-methionine:uroporphyrin-III C-methyltransferase | H(+) + 2 S-adenosyl-L-homocysteine + dihydrosirohydrochlorin <-> 2 S-adenosyl-L-methionine + uroporphyrinogen III(8-) | intracellular | 2.1.1.107 | CKBE_00340 | -
coproporphyrinogen-III:S-adenosyl-L-methionine oxidoreductase(decarboxylating) | 2 CO(2) + 2 5'-deoxyadenosine + protoporphyrinogen(2-) + 2 L-methionine zwitterion <-> 2 S-adenosyl-L-methionine + coproporphyrinogen III(4-) | intracellular | 1.3.99.22 | CKBE_00472 | -
Uroporphyrinogen-III carboxy-lyase | 4 H(+) + uroporphyrinogen III(8-) <-> 4 CO(2) + coproporphyrinogen III(4-) | intracellular | 4.1.1.37 | CKBE_00223 | -
Uroporphyrinogen I carboxy-lyase | 4 H(+) + uroporphyrinogen I <-> 4 CO(2) + coproporphyrinogen I | intracellular | 4.1.1.37 | CKBE_00223 | -
Coproporphyrinogen:oxygen oxidoreductase(decarboxylating) | 2 H(+) + dioxygen + coproporphyrinogen III(4-) <-> 2 CO(2) + 2 H2O + protoporphyrinogen(2-) | intracellular | 1.3.3.3 | CKBE_00472 | -
Hydroxymethylbilane hydro-lyase(cyclizing) | H2O + uroporphyrinogen III(8-) <-> preuroporphyrinogen(8-) | intracellular | 4.2.1.75 | CKBE_00339 | -
porphobilinogen:(4-[2-carboxyethyl]-3-[carboxymethyl]pyrrol-2-yl)methyltransferase (hydrolysing) | H2O + 4 porphobilinogen(1-) <-> 4 NH4(+) + preuroporphyrinogen(8-) | intracellular | 2.5.1.61, 4.2.1.24, 4.3.1.8 | CKBE_00338 | -
5-aminolevulinate hydro-lyase (adding 5-aminolevulinate and cyclizing; porphobilinogen-forming) | H(+) + 2 H2O + porphobilinogen(1-) <-> 2 5-aminolevulinate | intracellular | 4.2.1.24 | CKBE_00123 | -
(S)-4-Amino-5-oxopentanoate 4,5-aminomutase | 5-aminolevulinate <-> (S)-4-amino-5-oxopentanoic acid zwitterion | intracellular | 5.4.3.8 | CKBE_00043 | -
L-glutamate-semialdehyde: NADP+ oxidoreductase(L-glutamyl-tRNA(Glu)-forming) | H(+) + NADPH + L-glutamyl-tRNA(Glu) <-> (S)-4-amino-5-oxopentanoic acid zwitterion + NADP(+) + tRNA(Glu) | intracellular | 1.2.1.70 | CKBE_00235 | -
L-glutamate:tRNA(Glu) ligase (AMP-forming) | ATP + L-glutamate + tRNA(Glu) <-> diphosphate(3-) + AMP + L-glutamyl-tRNA(Glu) | intracellular | 6.1.1.17, 6.1.1.24 | CKBE_00030 | -

Genes: CKBE_00472, CKBE_00639, CKBE_00223, CKBE_00339, CKBE_00340, CKBE_00338, CKBE_00123, CKBE_00043, CKBE_00235, CKBE_00030